Lipoic acid metabolism - Ichthyobacterium seriolicida
KEGG pathway ise00785
Organism: Ichthyobacterium seriolicida (Prokaryotes > Bacteria > Bacteroidota > Ichthyobacterium)
The steps and any description are KEGG's general ones. This genome's genes are matched to them by orthology.
Class: Metabolism > Metabolism of cofactors and vitamins

Pyruvate oxidation, pyruvate => acetyl-CoA (module M00307, complete in this genome):
(1) Pyruvate + Thiamin diphosphate => 2-(alpha-Hydroxyethyl)thiamine diphosphate. Pyruvate + Thiamin diphosphate <=> 2-(alpha-Hydroxyethyl)thiamine diphosphate + CO2 (R00014, EC 1.2.4.1). Catalysed by pyruvate dehydrogenase E1 component subunit alpha: JBKA6_0320; pyruvate dehydrogenase E1 component subunit beta: JBKA6_0312.
(2) 2-(alpha-Hydroxyethyl)thiamine diphosphate + Enzyme N6-(lipoyl)lysine <=> [Dihydrolipoyllysine-residue acetyltransferase] S-acetyldihydrolipoyllysine + Thiamin diphosphate (R03270, EC 1.2.4.1). Catalysed by pyruvate dehydrogenase E1 component subunit alpha: JBKA6_0320; pyruvate dehydrogenase E1 component subunit beta: JBKA6_0312.
(3) [Dihydrolipoyllysine-residue acetyltransferase] S-acetyldihydrolipoyllysine => Acetyl-CoA + Enzyme N6-(dihydrolipoyl)lysine. Acetyl-CoA + Enzyme N6-(dihydrolipoyl)lysine <=> CoA + [Dihydrolipoyllysine-residue acetyltransferase] S-acetyldihydrolipoyllysine (R02569, EC 2.3.1.12). Catalysed by pyruvate dehydrogenase E2 component (dihydrolipoyllysine-residue acetyltransferase): JBKA6_0319.
* Alternative to steps 1-3: Pyruvate => Acetyl-CoA. Pyruvate + CoA + NAD+ <=> Acetyl-CoA + CO2 + NADH + H+ (R00209, EC 1.2.1.104). Catalysed by pyruvate dehydrogenase E1 component subunit alpha: JBKA6_0320; pyruvate dehydrogenase E1 component subunit beta: JBKA6_0312; dihydrolipoyl dehydrogenase: JBKA6_0914, JBKA6_1190; pyruvate dehydrogenase E2 component (dihydrolipoyllysine-residue acetyltransferase): JBKA6_0319.
(4) Enzyme N6-(dihydrolipoyl)lysine <=> Enzyme N6-(lipoyl)lysine. Enzyme N6-(dihydrolipoyl)lysine + NAD+ <=> Enzyme N6-(lipoyl)lysine + NADH + H+ (R07618, EC 1.8.1.4). Catalysed by dihydrolipoyl dehydrogenase: JBKA6_0914, JBKA6_1190.

Lipoic acid biosynthesis, plants and bacteria, octanoyl-ACP => dihydrolipoyl-E2/H (module M00881, complete in this genome):
(1) Octanoyl-[acp] => [Lipoyl-carrier protein E2]-N6-octanoyl-L-lysine. Octanoyl-[acp] + Lipoyl-carrier protein E2 <=> [Lipoyl-carrier protein E2]-N6-octanoyl-L-lysine + Acyl-carrier protein (R12427, EC 2.3.1.181). Catalysed by lipoyl(octanoyl) transferase: JBKA6_0857.
(2) [Lipoyl-carrier protein E2]-N6-octanoyl-L-lysine => Enzyme N6-(dihydrolipoyl)lysine. [Lipoyl-carrier protein E2]-N6-octanoyl-L-lysine + [Fe-S] cluster scaffold protein carrying a [4Fe-4S]2+ cluster + 2 S-Adenosyl-L-methionine + 2 Reduced [2Fe-2S] ferredoxin + 8 H+ <=> Enzyme N6-(dihydrolipoyl)lysine + [Fe-S] cluster scaffold protein + 2 Hydrogen sulfide + 4 Fe2+ + 2 L-Methionine + 2 5'-Deoxyadenosine + 2 Oxidized [2Fe-2S] ferredoxin (R12423, EC 2.8.1.8). Catalysed by lipoyl synthase: JBKA6_1180.
(3) From the substrate of step 1: Octanoyl-[acp] => [Glycine cleavage system H]-N6-octanoyl-L-lysine. Octanoyl-[acp] + Glycine cleavage system H <=> [Glycine cleavage system H]-N6-octanoyl-L-lysine + Acyl-carrier protein (R12428, EC 2.3.1.181). Catalysed by lipoyl(octanoyl) transferase: JBKA6_0857.
(4) [Glycine cleavage system H]-N6-octanoyl-L-lysine => Dihydrolipoylprotein. [Glycine cleavage system H]-N6-octanoyl-L-lysine + [Fe-S] cluster scaffold protein carrying a [4Fe-4S]2+ cluster + 2 S-Adenosyl-L-methionine + 2 Reduced [2Fe-2S] ferredoxin + 8 H+ <=> Dihydrolipoylprotein + [Fe-S] cluster scaffold protein + 2 Hydrogen sulfide + 4 Fe2+ + 2 L-Methionine + 2 5'-Deoxyadenosine + 2 Oxidized [2Fe-2S] ferredoxin (R12424, EC 2.8.1.8). Catalysed by lipoyl synthase: JBKA6_1180.

Further reactions:
* Dihydrolipoylprotein <=> Lipoylprotein. Dihydrolipoylprotein + NAD+ <=> Lipoylprotein + NADH + H+ (R03815, EC 1.8.1.4). Catalysed by dihydrolipoyl dehydrogenase: JBKA6_0914, JBKA6_1190.
* 2-Oxoglutarate + Thiamin diphosphate => 3-Carboxy-1-hydroxypropyl-ThPP. 2-Oxoglutarate + Thiamin diphosphate <=> 3-Carboxy-1-hydroxypropyl-ThPP + CO2 (R00621, EC 1.2.4.2). Catalysed by 2-oxoglutarate dehydrogenase E1 component: JBKA6_0269.
* 3-Carboxy-1-hydroxypropyl-ThPP + Enzyme N6-(lipoyl)lysine <=> [Dihydrolipoyllysine-residue succinyltransferase] S-succinyldihydrolipoyllysine + Thiamin diphosphate (R03316, EC 1.2.4.2). Catalysed by 2-oxoglutarate dehydrogenase E1 component: JBKA6_0269.
* [Dihydrolipoyllysine-residue succinyltransferase] S-glutaryldihydrolipoyllysine => Enzyme N6-(dihydrolipoyl)lysine + Glutaryl-CoA. Glutaryl-CoA + Enzyme N6-(dihydrolipoyl)lysine <=> CoA + [Dihydrolipoyllysine-residue succinyltransferase] S-glutaryldihydrolipoyllysine (R02571, EC 2.3.1.61). Catalysed by 2-oxoglutarate dehydrogenase E2 component (dihydrolipoamide succinyltransferase): JBKA6_0268, JBKA6_1410.
* [Dihydrolipoyllysine-residue succinyltransferase] S-succinyldihydrolipoyllysine => Succinyl-CoA + Enzyme N6-(dihydrolipoyl)lysine. Succinyl-CoA + Enzyme N6-(dihydrolipoyl)lysine <=> CoA + [Dihydrolipoyllysine-residue succinyltransferase] S-succinyldihydrolipoyllysine (R02570, EC 2.3.1.61). Catalysed by 2-oxoglutarate dehydrogenase E2 component (dihydrolipoamide succinyltransferase): JBKA6_0268, JBKA6_1410.

Compounds on the reference map, across all species:
CO2; Ammonia; Pyruvate; Acetyl-CoA; 2-Oxoglutarate; Glycine; Thiamin diphosphate; Succinyl-CoA; Tetrahydrofolate; 3-Methyl-2-oxobutanoic acid; 5,10-Methylenetetrahydrofolate; 4-Methyl-2-oxopentanoate; 2-Oxoadipate; Glutaryl-CoA; 2-Methylpropanoyl-CoA; (S)-3-Methyl-2-oxopentanoic acid; [Protein]-S8-aminomethyldihydrolipoyllysine; Octanoyl-CoA; Lipoylprotein; Dihydrolipoate; 3-Methylbutanoyl-CoA; Dihydrolipoylprotein; 2-(alpha-Hydroxyethyl)thiamine diphosphate; 3-Carboxy-1-hydroxypropyl-ThPP; Octanoyl-[acp]; [Dihydrolipoyllysine-residue succinyltransferase] S-glutaryldihydrolipoyllysine; Octanoic acid; Enzyme N6-(lipoyl)lysine; Enzyme N6-(dihydrolipoyl)lysine; 3-Methyl-1-hydroxybutyl-ThPP; [Dihydrolipoyllysine-residue (2-methylpropanoyl)transferase] S-(3-methylbutanoyl)dihydrolipoyllysine; 2-Methyl-1-hydroxypropyl-ThPP; [Dihydrolipoyllysine-residue (2-methylpropanoyl)transferase] S-(2-methylpropanoyl)dihydrolipoyllysine; 2-Methyl-1-hydroxybutyl-ThPP; [Dihydrolipoyllysine-residue (2-methylpropanoyl)transferase] S-(2-methylbutanoyl)dihydrolipoyllysine; (S)-2-Methylbutanoyl-CoA; Lipoyl-AMP; (R)-Lipoate; [Dihydrolipoyllysine-residue succinyltransferase] S-succinyldihydrolipoyllysine; [Dihydrolipoyllysine-residue acetyltransferase] S-acetyldihydrolipoyllysine; [Glycine cleavage system H]-N6-octanoyl-L-lysine; [Lipoyl-carrier protein E2]-N6-octanoyl-L-lysine; Dihydrolipoyl-AMP; 4-Carboxy-1-hydroxybutyryl-ThPP

Modules complete in this genome:
* Pyruvate oxidation, pyruvate => acetyl-CoA (M00307)
* Lipoic acid biosynthesis, plants and bacteria, octanoyl-ACP => dihydrolipoyl-E2/H (M00881)

Related pathways:
* Citrate cycle (TCA cycle); Fatty acid biosynthesis; Glycine, serine and threonine metabolism; Valine, leucine and isoleucine degradation; Lysine degradation; Pyruvate metabolism
